UMP biosynthesis via de novo pathway in Desulfatibacillum aliphaticivorans

Class: Pyrimidine metabolism. Proteins placed by automatic annotation (unreviewed entries).

Sub-pathway: (S)-dihydroorotate from bicarbonate
Step 1 of 3: carbamoyl-phosphate synthase (glutamine-hydrolyzing) (EC 6.3.5.5); glutaminase (EC 3.5.1.2). Genes: carA (Dalk_3480, B8FBW3)
  hydrogencarbonate + L-glutamine + 2 ATP + H2O = carbamoyl phosphate + L-glutamate + 2 ADP + phosphate + 2 H(+) [RHEA:18633]
  L-glutamine + H2O = L-glutamate + NH4(+) [RHEA:15889]
Step 1 of 3: carbamoyl-phosphate synthase (glutamine-hydrolyzing) (EC 6.3.5.5); carbamoyl-phosphate synthase (ammonia) (EC 6.3.4.16). Genes: carB (Dalk_3481, B8FBW4), carB (Dalk_0017, B8FKB2)
  hydrogencarbonate + L-glutamine + 2 ATP + H2O = carbamoyl phosphate + L-glutamate + 2 ADP + phosphate + 2 H(+) [RHEA:18633]
  hydrogencarbonate + NH4(+) + 2 ATP = carbamoyl phosphate + 2 ADP + phosphate + 2 H(+) [RHEA:18029]
Step 2 of 3: aspartate carbamoyltransferase (EC 2.1.3.2). Genes: Dalk_2414 (B8FB21)
  carbamoyl phosphate + L-aspartate = N-carbamoyl-L-aspartate + phosphate + H(+) [RHEA:20013]
Step 3 of 3: dihydroorotase (EC 3.5.2.3). Genes: pyrC (Dalk_1370, B8F9X4)
  (S)-dihydroorotate + H2O = N-carbamoyl-L-aspartate + H(+) [RHEA:24296]

Sub-pathway: UMP from orotate
Step 2 of 2: orotidine-5'-phosphate decarboxylase (EC 4.1.1.23). Genes: pyrF (Dalk_3331, B8FJ93)
  orotidine 5'-phosphate + H(+) = UMP + CO2 [RHEA:11596]

Not placed at a step:
Member. Genes: pyrD (Dalk_0800, B8FHT8)
  (S)-dihydroorotate + A = orotate + AH2 [RHEA:18073]
Other members. Genes: pyrK (Dalk_1941, B8FEW1)
